Organism: Rattus norvegicus
Source: TargetScanHuman 8.0
Method: default predictions from seed matches in 3' UTRs; a lower score predicts stronger repression; sites lie in this species' sequence aligned to the human 3' UTR, and genes are matched by the human symbol

Cumulative weighted context++ score -0.4 or lower (9):
Neurod1, Cacnb2, Tp53inp1, Osgepl1, Otud4, Pthlh, Fgf14, Adgrb3, C15orf41

Score from -0.4 to -0.2 (40):
- Zfp652 (zinc finger protein 652)
- Cxxc4 (CXXC finger protein 4)
- Heca (HECA ribonucleoprotein granule regulator)
- Bach2 (BACH transcriptional regulator 2)
- Ythdf3 (YTH N6-methyladenosine RNA binding protein F3)
- Kcnq5 (potassium voltage-gated channel subfamily Q member 5)
- Tnrc6c (trinucleotide repeat containing adaptor 6C)
- Samd4a (sterile alpha motif domain containing 4A)
- Tnrc6a (trinucleotide repeat containing adaptor 6A)
- Pld1 (phospholipase D1)
- Has2 (hyaluronan synthase 2)
- Tbc1d14 (TBC1 domain family, member 14)
- Slitrk1 (SLIT and NTRK-like family, member 1)
- Pptc7 (protein phosphatase targeting COQ7)
- Nlgn1 (neuroligin 1)
- Dnajc14 (DnaJ heat shock protein family (Hsp40) member C14)
- Smad2 (SMAD family member 2)
- Nrg3 (neuregulin 3)
- Chd7 (chromodomain helicase DNA binding protein 7)
- Stc1 (stanniocalcin 1)
- Dag1 (dystroglycan 1)
- Elavl4 (ELAV like RNA binding protein 4)
- Negr1 (neuronal growth regulator 1)
- Gphn (gephyrin)
- Epc2 (enhancer of polycomb 2)
- Erg (ETS transcription factor ERG)
- Agfg1 (ArfGAP with FG repeats 1)
- Nkx6-1 (NK6 homeobox 1)
- Ptprs (protein tyrosine phosphatase, receptor type, S)
- Cdkn1b (cyclin-dependent kinase inhibitor 1B)
- Ebf3 (EBF transcription factor 3)
- Rock1 (Rho-associated coiled-coil containing protein kinase 1)
- Cnr1 (cannabinoid receptor 1)
- Myo5a (myosin VA)
- Mfap3l (microfibril associated protein 3 like)
- RP6-24A23.6
- Mef2a (myocyte enhancer factor 2a)
- Phlpp1 (PH domain and leucine rich repeat protein phosphatase 1)
- Mex3b (mex-3 RNA binding family member B)
- Pgr (progesterone receptor)

Score weaker than -0.2, or not scored (89):
Clock, Calml4, Prdm16, Nbea, Vmp1, Hgf, Stk35, Spred1, Tcf4, Plcb4, Atg7, Rimkla, Med13l, Ccser1, Itsn1, Dmd, Rps6ka3, Nav3, Esr1, Celf6, Tnpo1, Smc6, Arf4, Yars1, Cdh2,
Clcn3, Runx1t1, Magi2, Cebpa, Ovol1, Stard3nl, Slc30a4, Wdfy3, Hecw2, Actr3, Cngb3, Robo2, Tnrc6b, Xpo1, Pax6, Fndc3b, Kcna4, Kiaa1549, Bdnf, Nova2, Klhl9, Parp8, Phip, Trps1, Cramp1,
Man2a1, Pax5, Nfia, Kcng3, Setbp1, Atxn7l1, Parg, Ptch1, Dclk1, Papolg, Ccnd2, Map1b, KIAA1432, Adipor2, Myef2, Ppp3r1, Tbc1d15, Ammecr1, Hnrnpa2b1, Camk1d, Tenm1, Nfasc, Coq10b, C20orf112, Zic3,
Eif5, Igf1, Aak1, Kcnb1, Srsf1, Togaram1, Mbd5, Rlim, Mak16, Nfib, C1orf95, Foxp2, Stk24, Cplx2

microRNA family: miR-190-5p (seed GAUAUGU)
Members: rno-miR-190a-5p UGAUAUGUUUGAUAUAUUAGGU; rno-miR-190b-5p UGAUAUGUUUGAUAUUAGGUU
